Organism: Cucumis sativus
Source: MapMan bin assignment (MapMan store resource 536)

Component TRS120/VAN4 (1):
csav3_4g036860

Component TRS130/CLUB (1):
csav3_3g044490

Component TRAPPC2L (1):
csav3_7g001110

Component TRAPPC13 (1):
csav3_1g012160

Component TRIPP (1):
csav3_5g032370

MapMan bin: Vesicle trafficking > multi-pathway trafficking regulation > vesicle tethering > TRAPP-II complex-specific components
Identifier: 22.5.2.6
Parent bin: Vesicle trafficking > multi-pathway trafficking regulation > vesicle tethering
Child terms with annotated genes: Vesicle trafficking > multi-pathway trafficking regulation > vesicle tethering > TRAPP-II complex-specific components > component TRS120/VAN4 (1); Vesicle trafficking > multi-pathway trafficking regulation > vesicle tethering > TRAPP-II complex-specific components > component TRS130/CLUB (1); Vesicle trafficking > multi-pathway trafficking regulation > vesicle tethering > TRAPP-II complex-specific components > component TRAPPC2L (1); Vesicle trafficking > multi-pathway trafficking regulation > vesicle tethering > TRAPP-II complex-specific components > component TRAPPC13 (1); Vesicle trafficking > multi-pathway trafficking regulation > vesicle tethering > TRAPP-II complex-specific components > plant-specific component TRIPP (1)
